# Fatty acid biosynthesis - Acanthamoeba castellanii
KEGG pathway acan00061
Organism: Acanthamoeba castellanii (Eukaryotes > Protists > Amoebozoa > Acanthamoeba)
Derived from the reference map by orthology, which does not show that the pathway is active here.
Class: Metabolism > Lipid metabolism

[Fatty acid biosynthesis, elongation (module M00083, complete in this genome)]
(1) Acetyl-[acyl-carrier protein] + Malonyl-[acyl-carrier protein] => Acetoacetyl-[acp]. Acetyl-[acyl-carrier protein] + Malonyl-[acyl-carrier protein] <=> Acetoacetyl-[acp] + CO2 + Acyl-carrier protein (R04355, EC 2.3.1.86). Catalysed by fatty acid synthase subunit alpha, fungi type: ACA1_069690.
(2) Acetoacetyl-[acp] <=> (3R)-3-Hydroxybutanoyl-[acyl-carrier protein]. (3R)-3-Hydroxybutanoyl-[acyl-carrier protein] + NADP+ <=> Acetoacetyl-[acp] + NADPH + H+ (R04533, EC 1.1.1.100, 2.3.1.86). Catalysed by 3-oxoacyl-[acyl-carrier protein] reductase: ACA1_050390, ACA1_222720; fatty acid synthase subunit alpha, fungi type: ACA1_069690.
(3) (3R)-3-Hydroxybutanoyl-[acyl-carrier protein] <=> But-2-enoyl-[acyl-carrier protein]. Reaction R04428. No gene is listed for this step.
(4) But-2-enoyl-[acyl-carrier protein] <=> Butyryl-[acp]. Butyryl-[acp] + NADP+ <=> But-2-enoyl-[acyl-carrier protein] + NADPH + H+ (R04430, EC 1.3.1.-). Catalysed by mitochondrial enoyl-[acyl-carrier protein] reductase / trans-2-enoyl-CoA reductase: ACA1_070350.
(5) Butyryl-[acp] + Malonyl-[acyl-carrier protein] => 3-Oxohexanoyl-[acp]. Butyryl-[acp] + Malonyl-[acyl-carrier protein] <=> 3-Oxohexanoyl-[acp] + CO2 + Acyl-carrier protein (R04952, EC 2.3.1.86). Catalysed by fatty acid synthase subunit alpha, fungi type: ACA1_069690.
(6) 3-Oxohexanoyl-[acp] <=> (3R)-3-Hydroxyhexanoyl-[acyl-carrier protein]. (3R)-3-Hydroxyhexanoyl-[acyl-carrier protein] + NADP+ <=> 3-Oxohexanoyl-[acp] + NADPH + H+ (R04953, EC 1.1.1.100, 2.3.1.86). Catalysed by 3-oxoacyl-[acyl-carrier protein] reductase: ACA1_050390, ACA1_222720; fatty acid synthase subunit alpha, fungi type: ACA1_069690.
(7) (3R)-3-Hydroxyhexanoyl-[acyl-carrier protein] <=> trans-Hex-2-enoyl-[acp]. Reaction R04954. No gene is listed for this step.
(8) trans-Hex-2-enoyl-[acp] <=> Hexanoyl-[acp]. Hexanoyl-[acp] + NADP+ <=> trans-Hex-2-enoyl-[acp] + NADPH + H+ (R04956, EC 1.3.1.-). Catalysed by mitochondrial enoyl-[acyl-carrier protein] reductase / trans-2-enoyl-CoA reductase: ACA1_070350.
(9) Hexanoyl-[acp] + Malonyl-[acyl-carrier protein] => 3-Oxooctanoyl-[acp]. Hexanoyl-[acp] + Malonyl-[acyl-carrier protein] <=> 3-Oxooctanoyl-[acp] + CO2 + Acyl-carrier protein (R04957, EC 2.3.1.86). Catalysed by fatty acid synthase subunit alpha, fungi type: ACA1_069690.
(10) 3-Oxooctanoyl-[acp] <=> (3R)-3-Hydroxyoctanoyl-[acyl-carrier protein]. (3R)-3-Hydroxyoctanoyl-[acyl-carrier protein] + NADP+ <=> 3-Oxooctanoyl-[acp] + NADPH + H+ (R04536, EC 1.1.1.100, 2.3.1.86). Catalysed by 3-oxoacyl-[acyl-carrier protein] reductase: ACA1_050390, ACA1_222720; fatty acid synthase subunit alpha, fungi type: ACA1_069690.
(11) (3R)-3-Hydroxyoctanoyl-[acyl-carrier protein] <=> trans-Oct-2-enoyl-[acp]. Reaction R04537. No gene is listed for this step.
(12) trans-Oct-2-enoyl-[acp] <=> Octanoyl-[acp]. Octanoyl-[acp] + NADP+ <=> trans-Oct-2-enoyl-[acp] + NADPH + H+ (R04959, EC 1.3.1.-). Catalysed by mitochondrial enoyl-[acyl-carrier protein] reductase / trans-2-enoyl-CoA reductase: ACA1_070350.
(13) Octanoyl-[acp] + Malonyl-[acyl-carrier protein] => 3-Oxodecanoyl-[acp]. Octanoyl-[acp] + Malonyl-[acyl-carrier protein] <=> 3-Oxodecanoyl-[acp] + CO2 + Acyl-carrier protein (R04960, EC 2.3.1.86). Catalysed by fatty acid synthase subunit alpha, fungi type: ACA1_069690.
(14) 3-Oxodecanoyl-[acp] <=> (3R)-3-Hydroxydecanoyl-[acyl-carrier protein]. (3R)-3-Hydroxydecanoyl-[acyl-carrier protein] + NADP+ <=> 3-Oxodecanoyl-[acp] + NADPH (R04534, EC 1.1.1.100, 2.3.1.86). Catalysed by 3-oxoacyl-[acyl-carrier protein] reductase: ACA1_050390, ACA1_222720; fatty acid synthase subunit alpha, fungi type: ACA1_069690.
(15) (3R)-3-Hydroxydecanoyl-[acyl-carrier protein] <=> trans-Dec-2-enoyl-[acp]. Reaction R04535. No gene is listed for this step.
(16) trans-Dec-2-enoyl-[acp] <=> Decanoyl-[acp]. Decanoyl-[acp] + NADP+ <=> trans-Dec-2-enoyl-[acp] + NADPH + H+ (R04962, EC 1.3.1.-). Catalysed by mitochondrial enoyl-[acyl-carrier protein] reductase / trans-2-enoyl-CoA reductase: ACA1_070350.
(17) Decanoyl-[acp] + Malonyl-[acyl-carrier protein] => 3-Oxododecanoyl-[acp]. Decanoyl-[acp] + Malonyl-[acyl-carrier protein] <=> 3-Oxododecanoyl-[acp] + CO2 + Acyl-carrier protein (R04963, EC 2.3.1.86). Catalysed by fatty acid synthase subunit alpha, fungi type: ACA1_069690.
(18) 3-Oxododecanoyl-[acp] <=> (3R)-3-Hydroxydodecanoyl-[acyl-carrier protein]. (3R)-3-Hydroxydodecanoyl-[acyl-carrier protein] + NADP+ <=> 3-Oxododecanoyl-[acp] + NADPH + H+ (R04964, EC 1.1.1.100, 2.3.1.86). Catalysed by 3-oxoacyl-[acyl-carrier protein] reductase: ACA1_050390, ACA1_222720; fatty acid synthase subunit alpha, fungi type: ACA1_069690.
(19) (3R)-3-Hydroxydodecanoyl-[acyl-carrier protein] <=> trans-Dodec-2-enoyl-[acp]. Reaction R04965. No gene is listed for this step.
(20) trans-Dodec-2-enoyl-[acp] <=> Dodecanoyl-[acyl-carrier protein]. Dodecanoyl-[acyl-carrier protein] + NADP+ <=> trans-Dodec-2-enoyl-[acp] + NADPH + H+ (R04725, EC 1.3.1.-). Catalysed by mitochondrial enoyl-[acyl-carrier protein] reductase / trans-2-enoyl-CoA reductase: ACA1_070350.
(21) Dodecanoyl-[acyl-carrier protein] + Malonyl-[acyl-carrier protein] => 3-Oxotetradecanoyl-[acp]. Dodecanoyl-[acyl-carrier protein] + Malonyl-[acyl-carrier protein] <=> 3-Oxotetradecanoyl-[acp] + CO2 + Acyl-carrier protein (R04726, EC 2.3.1.86). Catalysed by fatty acid synthase subunit alpha, fungi type: ACA1_069690.
(22) 3-Oxotetradecanoyl-[acp] <=> (3R)-3-Hydroxytetradecanoyl-[acyl-carrier protein]. (3R)-3-Hydroxytetradecanoyl-[acyl-carrier protein] + NADP+ <=> 3-Oxotetradecanoyl-[acp] + NADPH + H+ (R04566, EC 1.1.1.100, 2.3.1.86). Catalysed by 3-oxoacyl-[acyl-carrier protein] reductase: ACA1_050390, ACA1_222720; fatty acid synthase subunit alpha, fungi type: ACA1_069690.
(23) (3R)-3-Hydroxytetradecanoyl-[acyl-carrier protein] <=> trans-Tetradec-2-enoyl-[acp]. Reaction R04568. No gene is listed for this step.
(24) trans-Tetradec-2-enoyl-[acp] <=> Tetradecanoyl-[acp]. Tetradecanoyl-[acp] + NADP+ <=> trans-Tetradec-2-enoyl-[acp] + NADPH + H+ (R04967, EC 1.3.1.-). Catalysed by mitochondrial enoyl-[acyl-carrier protein] reductase / trans-2-enoyl-CoA reductase: ACA1_070350.
(25) Tetradecanoyl-[acp] + Malonyl-[acyl-carrier protein] => 3-Oxohexadecanoyl-[acp]. Tetradecanoyl-[acp] + Malonyl-[acyl-carrier protein] <=> 3-Oxohexadecanoyl-[acp] + CO2 + Acyl-carrier protein (R04968, EC 2.3.1.86). Catalysed by fatty acid synthase subunit alpha, fungi type: ACA1_069690.
(26) 3-Oxohexadecanoyl-[acp] <=> (3R)-3-Hydroxypalmitoyl-[acyl-carrier protein]. (3R)-3-Hydroxypalmitoyl-[acyl-carrier protein] + NADP+ <=> 3-Oxohexadecanoyl-[acp] + NADPH + H+ (R04543, EC 1.1.1.100, 2.3.1.86). Catalysed by 3-oxoacyl-[acyl-carrier protein] reductase: ACA1_050390, ACA1_222720; fatty acid synthase subunit alpha, fungi type: ACA1_069690.
(27) (3R)-3-Hydroxypalmitoyl-[acyl-carrier protein] <=> trans-Hexadec-2-enoyl-[acp]. Reaction R04544. No gene is listed for this step.
(28) trans-Hexadec-2-enoyl-[acp] <=> Hexadecanoyl-[acp]. Hexadecanoyl-[acp] + NADP+ <=> trans-Hexadec-2-enoyl-[acp] + NADPH + H+ (R04970, EC 1.3.1.-). Catalysed by mitochondrial enoyl-[acyl-carrier protein] reductase / trans-2-enoyl-CoA reductase: ACA1_070350.

[Further reactions]
  Acetyl-CoA <=> Malonyl-CoA. ATP + Acetyl-CoA + HCO3- <=> ADP + Orthophosphate + Malonyl-CoA (R00742, EC 6.4.1.2). Catalysed by acetyl-CoA carboxylase / biotin carboxylase 1: ACA1_070830.
  Hexadecanoic acid => Palmitoyl-CoA. ATP + Hexadecanoic acid + CoA <=> AMP + Palmitoyl-CoA + Diphosphate (R01280, EC 6.2.1.3). Catalysed by long-chain-fatty-acid---CoA ligase: ACA1_020780, ACA1_038530, ACA1_043260, ACA1_078990, ACA1_130850, ACA1_165820.
  3-Oxoacyl-[acyl-carrier protein] <=> (3R)-3-Hydroxyacyl-[acyl-carrier protein]. (3R)-3-Hydroxyacyl-[acyl-carrier protein] + NADP+ <=> 3-Oxoacyl-[acyl-carrier protein] + NADPH + H+ (R02767, EC 1.1.1.100). Catalysed by 3-oxoacyl-[acyl-carrier protein] reductase: ACA1_050390, ACA1_222720.
  trans-2,3-Dehydroacyl-[acyl-carrier protein] <=> Acyl-[acyl-carrier protein]. Acyl-[acyl-carrier protein] + NADP+ <=> trans-2,3-Dehydroacyl-[acyl-carrier protein] + NADPH + H+ (R01404, EC 1.3.1.-). Catalysed by mitochondrial enoyl-[acyl-carrier protein] reductase / trans-2-enoyl-CoA reductase: ACA1_070350.
  3-Oxostearoyl-[acp] <=> (3R)-3-Hydroxyoctadecanoyl-[acyl-carrier protein]. 3-Oxostearoyl-[acp] + NADPH + H+ <=> (3R)-3-Hydroxyoctadecanoyl-[acyl-carrier protein] + NADP+ (R07763, EC 1.1.1.100). Catalysed by 3-oxoacyl-[acyl-carrier protein] reductase: ACA1_050390, ACA1_222720.
  Long-chain fatty acid => Long-chain acyl-CoA. ATP + Long-chain fatty acid + CoA <=> AMP + Diphosphate + Long-chain acyl-CoA (R00390, EC 6.2.1.3). Catalysed by long-chain-fatty-acid---CoA ligase: ACA1_020780, ACA1_038530, ACA1_043260, ACA1_078990, ACA1_130850, ACA1_165820.
  Malonyl-CoA + Acetyl-CoA => Long-chain acyl-CoA. Acetyl-CoA + n Malonyl-CoA + 2n NADPH + 4n H+ <=> Long-chain acyl-CoA + n CoA + n CO2 + 2n NADP+ + n H2O (R05190, EC 2.3.1.86). Catalysed by fatty acid synthase subunit alpha, fungi type: ACA1_069690.

[Other genes on the map]
  ACA1_306860: acyl carrier protein [K03955]

[Modules complete in this genome]
  beta-Oxidation, acyl-CoA synthesis (M00086)
  Fatty acid biosynthesis, elongation (M00083)
